Ribosome 30S subunit in Neptuniibacter halophilus LMG 25378

Genome GCF_030295765.1 (Gammaproteobacteria); 21 of 21 orthologous groups present.

- RpsA, Ribosomal protein S1 (COG0539): QUD59_RS02520 (WP_286239375.1, 559 aa), QUD59_RS04035 (WP_286239760.1, 562 aa)
- RpsB, Ribosomal protein S2 (COG0052): QUD59_RS10040 (WP_286236815.1, 246 aa)
- RpsC, Ribosomal protein S3 (COG0092): QUD59_RS06650 (WP_007021356.1, 226 aa)
- RpsD, Ribosomal protein S4 or related protein (COG0522): QUD59_RS06560 (WP_286240347.1, 206 aa)
- RpsE, Ribosomal protein S5 (COG0098): QUD59_RS06595 (WP_286240356.1, 166 aa)
- RpsF, Ribosomal protein S6 (COG0360): QUD59_RS04275 (WP_286239824.1, 140 aa)
- RpsG, Ribosomal protein S7 (COG0049): QUD59_RS06700 (WP_286240386.1, 156 aa)
- RpsH, Ribosomal protein S8 (COG0096): QUD59_RS06610 (WP_286240359.1, 130 aa)
- RpsI, Ribosomal protein S9 (COG0103): QUD59_RS03905 (WP_286239726.1, 130 aa)
- RpsJ, Ribosomal protein S10 (COG0051): QUD59_RS06685 (WP_075174125.1, 103 aa)
- RpsK, Ribosomal protein S11 (COG0100): QUD59_RS06565 (WP_286240348.1, 129 aa)
- RpsL, Ribosomal protein S12 (COG0048): QUD59_RS06705 (WP_007021369.1, 124 aa)
- RpsM, Ribosomal protein S13 (COG0099): QUD59_RS06570 (WP_286240349.1, 118 aa)
- RpsN, Ribosomal protein S14 (COG0199): QUD59_RS06615 (WP_286240360.1, 101 aa)
- RpsO, Ribosomal protein S15P/S13E (COG0184): QUD59_RS05620 (WP_286240125.1, 89 aa)
- RpsP, Ribosomal protein S16 (COG0228): QUD59_RS09680 (WP_286236729.1, 82 aa)
- RpsQ, Ribosomal protein S17 (COG0186): QUD59_RS06635 (WP_286240365.1, 87 aa)
- RpsR, Ribosomal protein S18 (COG0238): QUD59_RS04270 (WP_286239823.1, 75 aa)
- RpsS, Ribosomal protein S19 (COG0185): QUD59_RS06660 (WP_286240376.1, 91 aa)
- RpsT, Ribosomal protein S20 (COG0268): QUD59_RS06455 (WP_286240323.1, 88 aa)
- RpsU, Ribosomal protein S21 (COG0828): QUD59_RS04415 (WP_275814767.1, 71 aa)
